# Cell cycle organisation > DNA replication > elongation > DNA polymerase epsilon complex > catalytic component POL2/POLE1

Organism: Lactuca sativa
Source: MapMan bin assignment (PLAZA 5.0)

Genes assigned to this bin (2):
- Lsat_1_v5_gn_6_39380
- Lsat_1_v5_gn_6_39840

Identifier: 13.2.3.3.1
Parent bin: Cell cycle organisation > DNA replication > elongation > DNA polymerase epsilon complex
